Organism: Caballeronia mineralivorans PML1(12). Proteins placed by automatic annotation (unreviewed entries).

Member: ribonucleoside-diphosphate reductase (EC 1.17.4.1). Genes: EOS_03665 (A0A0J1D4K7)
  a 2'-deoxyribonucleoside 5'-diphosphate + [thioredoxin]-disulfide + H2O = a ribonucleoside 5'-diphosphate + [thioredoxin]-dithiol [RHEA:23252]
Other members. Genes: EOS_03650 (A0A0J1G5V9)

Pathway: DNA replication (genetic information processing) in Caballeronia mineralivorans PML1(12).
